One subsystem of EMBL GEMs Glaciibacter superstes DSM 21135, a genome-scale metabolic model of Glaciibacter superstes DSM 21135: 42 reactions and 2 genes.
The model file names no subsystems; reactions are grouped by the subsystem or pathway that their identifiers have in BiGG, VMH, KEGG or MetaCyc, so a group may be only a fragment of its pathway.

1. 3 hydroxyphenylacetic acid transport via diffusion extracellular to periplasm
   3 Hydroxyphenylacetic acid [extracellular space] ⇌ 3 Hydroxyphenylacetic acid [periplasm]
   Genes: WP_022883571.1 or WP_022886575.1

2. L-arabinose transport via diffusion (extracellular to periplasm)
   L-Arabinose [extracellular space] ⇌ L-Arabinose [periplasm]

3. Cadmium (Cd+2) transport via diffusion (extracellular to periplasm)
   Cadmium [extracellular space] ⇌ Cadmium [periplasm]

4. Choline transport via diffusion (extracellular to periplasm)
   Choline [extracellular space] ⇌ Choline [periplasm]

5. Cellobiose transport transport via diffusion extracellular to periplasm
   Cellobiose [extracellular space] ⇌ Cellobiose [periplasm]
   Genes: WP_022883571.1 or WP_022886575.1

6. Cellobiose transport via permease
   Cellobiose [periplasm] → Cellobiose [cytosol]

7. Cobalt (Co+2) transport via diffusion (extracellular to periplasm)
   Co2+ [extracellular space] ⇌ Co2+ [periplasm]

8. L-carnitine transport via diffusion (extracellular to periplasm)
   L-Carnitine [extracellular space] ⇌ L-Carnitine [periplasm]

9. Copper (Cu+1) transport via diffusion (extracellular to periplasm)
   Cu+ [extracellular space] ⇌ Cu+ [periplasm]

10. D-Alanine transport via diffusion (extracellular to periplasm)
   D-Alanine [extracellular space] ⇌ D-Alanine [periplasm]

11. D-arabinose transport via diffusion (extracellular to periplasm)
   D Arabinose [extracellular space] ⇌ D Arabinose [periplasm]
   Genes: WP_022883571.1 or WP_022886575.1

12. D-lactate transport via diffusion (extracellular to periplasm)
   D-Lactate [extracellular space] ⇌ D-Lactate [periplasm]

13. Iron (II) transport via diffusion (extracellular to periplasm)
   Fe2+ [extracellular space] ⇌ Fe2+ [periplasm]

14. Glycero-3-phosphoethanolamine transport via diffusion (extracellular to periplasm)
   Sn-Glycero-3-phosphoethanolamine [extracellular space] ⇌ Sn-Glycero-3-phosphoethanolamine [periplasm]

15. L-galactonate transport via diffusion (extracellular to periplasm)
   L-Galactonate [extracellular space] ⇌ L-Galactonate [periplasm]

16. Glucose transport via diffusion (extracellular to periplasm)
   D-Glucose [extracellular space] ⇌ D-Glucose [periplasm]

17. Glycine betaine transport via diffusion (extracellular to periplasm)
   Glycine betaine [extracellular space] ⇌ Glycine betaine [periplasm]

18. Glycerol-3-phosphate transport via diffusion (extracellular to periplasm)
   Glycerol 3-phosphate [extracellular space] ⇌ Glycerol 3-phosphate [periplasm]

19. Glutathione transport via diffusion (extracellular to periplasm)
   Reduced glutathione [extracellular space] ⇌ Reduced glutathione [periplasm]

20. H2O transport via diffusion (extracellular to periplasm)
   H2O [extracellular space] ⇌ H2O [periplasm]
   Genes: none (spontaneous)

21. L-histidine transport via diffusion (extracellular to periplasm)
   L-Histidine [extracellular space] ⇌ L-Histidine [periplasm]

22. L-isoleucine transport via diffusion (extracellular to periplasm)
   L-Isoleucine [extracellular space] ⇌ L-Isoleucine [periplasm]

23. L-leucine transport via diffusion (extracellular to periplasm)
   L-Leucine [extracellular space] ⇌ L-Leucine [periplasm]

24. Magnesium (Mg+2) transport via diffusion (extracellular to periplasm)
   Magnesium [extracellular space] ⇌ Magnesium [periplasm]

25. Ammonia transport via diffusion (extracellular to periplasm)
   Ammonium [extracellular space] ⇌ Ammonium [periplasm]
   Genes: none (spontaneous)

26. Nitrite transport via diffusion (extracellular to periplasm)
   Nitrite [extracellular space] ⇌ Nitrite [periplasm]

27. Oxaloacetate transport via diffusion extracellular to periplasm, EC 5.3.2.2
   Oxaloacetate [extracellular space] ⇌ Oxaloacetate [periplasm]
   Genes: WP_022883571.1

28. Phosphate transport via diffusion (extracellular to periplasm)
   Phosphate [extracellular space] ⇌ Phosphate [periplasm]

29. L-Prolinylglycine transport via diffusion (extracellular to periplasm)
   L-Prolinylglycine [extracellular space] ⇌ L-Prolinylglycine [periplasm]

30. Putrescine transport via diffusion (extracellular to periplasm)
   Putrescine [extracellular space] ⇌ Putrescine [periplasm]

31. Raffinose transport transport via diffusion extracellular to periplasm
   Raffinose [extracellular space] ⇌ Raffinose [periplasm]
   Genes: WP_022883571.1 or WP_022886575.1

32. Ribose transport via diffusion (extracellular to periplasm)
   D-Ribose [extracellular space] ⇌ D-Ribose [periplasm]

33. Salicin transport transport via diffusion extracellular to periplasm
   Salicin [extracellular space] ⇌ Salicin [periplasm]
   Genes: WP_022883571.1 or WP_022886575.1

34. L-serine transport via diffusion (extracellular to periplasm)
   L-Serine [extracellular space] ⇌ L-Serine [periplasm]

35. Shikimate transport via diffusion (extracellular to periplasm)
   Shikimate [extracellular space] ⇌ Shikimate [periplasm]

36. Sulfate transport via diffusion (extracellular to periplasm)
   Sulfate [extracellular space] ⇌ Sulfate [periplasm]

37. Spermidine transport via diffusion (extracellular to periplasm)
   Spermidine [extracellular space] ⇌ Spermidine [periplasm]

38. D Tagatose transport via diffusion extracellular to periplasm
   D-Tagatose [extracellular space] ⇌ D-Tagatose [periplasm]
   Genes: WP_022883571.1

39. UMP transport via diffusion (extracellular to periplasm)
   UMP [extracellular space] ⇌ UMP [periplasm]

40. L-valine transport via diffusion (extracellular to periplasm)
   L-Valine [extracellular space] ⇌ L-Valine [periplasm]

41. D-xylose transport via diffusion (extracellular to periplasm)
   D-Xylose [extracellular space] ⇌ D-Xylose [periplasm]

42. L-xylulose transport via diffusion (extracellular to periplasm)
   L-Xylulose [extracellular space] ⇌ L-Xylulose [periplasm]

Genes: WP_022883571.1, WP_022886575.1

Subsystem: Transport, Outer Membrane Porin